Organism: Cajanus cajan
Source: PlantRegMap
Method: promoter motif matches that lie in conserved elements or pass the FunTFBS conservation filter

Targets with a functional binding site (FunTFBS) (4):
C.cajan_10579, C.cajan_35997, C.cajan_41444, C.cajan_13312

Targets with a motif in a conserved element (70):
C.cajan_25087, C.cajan_08139, C.cajan_27584, C.cajan_11929, C.cajan_20607, C.cajan_09730, C.cajan_46535, C.cajan_46355, C.cajan_10635, C.cajan_25483, C.cajan_42135, C.cajan_10573, C.cajan_14239, C.cajan_05512, C.cajan_25861, C.cajan_22453, C.cajan_04250, C.cajan_27889, C.cajan_33118, C.cajan_23108, C.cajan_12551, C.cajan_40906, C.cajan_24542, C.cajan_34000, C.cajan_13356,
C.cajan_26347, C.cajan_03953, C.cajan_27795, C.cajan_18449, C.cajan_40068, C.cajan_13007, C.cajan_28334, C.cajan_09533, C.cajan_04059, C.cajan_12945, C.cajan_29176, C.cajan_24293, C.cajan_22170, C.cajan_43966, C.cajan_11270, C.cajan_18680, C.cajan_27074, C.cajan_12804, C.cajan_06885, C.cajan_31874, C.cajan_22689, C.cajan_40974, C.cajan_38826, C.cajan_10752, C.cajan_27507,
C.cajan_47721, C.cajan_39824, C.cajan_28085, C.cajan_09110, C.cajan_29754, C.cajan_17683, C.cajan_32099, C.cajan_34954, C.cajan_29783, C.cajan_12878, C.cajan_20104, C.cajan_45982, C.cajan_28809, C.cajan_15753, C.cajan_05115, C.cajan_14729, C.cajan_16760, C.cajan_20927, C.cajan_11246, C.cajan_07240

Regulon: C.cajan_05245 targets
